# Phenazine biosynthesis - Yokenella regensburgei
KEGG pathway yre00405
Organism: Yokenella regensburgei (Prokaryotes > Bacteria > Enterobacteria > Yokenella)
Genes are placed on KEGG's reference pathway by orthology. The organism may not use every step.
Class: Metabolism > Biosynthesis of other secondary metabolites

[Reactions]
- 5-Methylphenazine-1-carboxylate => Pyocyanine. 5-Methylphenazine-1-carboxylate + NADH + Oxygen <=> Pyocyanine + NAD+ + CO2 + H2O (R11346, EC 1.14.13.218). Catalysed by 5-methylphenazine-1-carboxylate 1-monooxygenase: HEC60_05120.
- Chorismate => Anthranilate. Chorismate + L-Glutamine <=> Anthranilate + Pyruvate + L-Glutamate (R00986, EC 4.1.3.27). Catalysed by anthranilate synthase component I: HEC60_04625.
- Phenazine-1-carboxylate => 1-Hydroxyphenazine. Phenazine-1-carboxylate + NADH + Oxygen + H+ <=> 1-Hydroxyphenazine + NAD+ + CO2 + H2O (R11578, EC 1.14.13.218). Catalysed by 5-methylphenazine-1-carboxylate 1-monooxygenase: HEC60_05120.
